Dimethylallyl diphosphate biosynthesis in Halovibrio salipaludis

Class: Isoprenoid biosynthesis. Proteins placed by automatic annotation (unreviewed entries).

Sub-pathway: dimethylallyl diphosphate from (2E)-4-hydroxy-3-methylbutenyl diphosphate
Step 1 of 1: 4-hydroxy-3-methylbut-2-enyl diphosphate reductase (EC 1.17.7.4). Genes: ispH (CK501_12360, A0A2A2F3R3)
  isopentenyl diphosphate + 2 oxidized [2Fe-2S]-[ferredoxin] + H2O = (2E)-4-hydroxy-3-methylbut-2-enyl diphosphate + 2 reduced [2Fe-2S]-[ferredoxin] + 2 H(+) [RHEA:24488]
  dimethylallyl diphosphate + 2 oxidized [2Fe-2S]-[ferredoxin] + H2O = (2E)-4-hydroxy-3-methylbut-2-enyl diphosphate + 2 reduced [2Fe-2S]-[ferredoxin] + 2 H(+) [RHEA:24825]
